Viral life cycle - HIV-1 - Aethina tumida (small hive beetle)
KEGG pathway atd03250
Organism: Aethina tumida (small hive beetle) (Eukaryotes > Animals > Insects > Coleoptera)
Derived from the reference map by orthology, which does not show that the pathway is active here.
Class: Genetic Information Processing > Information processing in viruses

Interactions and regulation (reference wiring, genes placed by orthology)
- Hrs binds TSG101.
- 109601085 [TRPO3] binds 109594981 [CPSF6_7].
- 109594981 [CPSF6_7] binds 109601085 [TRPO3].
- Ran/109594291 [RAN] binds 109593935 [XPO1].
- Cdk9 phosphorylates Nelf-A/NELF-B/TH1 and Spt5.

Genes
- 109605590: furin-like protease 1 isoform X1 [K01349; EC 3.4.21.75]
- Cdk9 (109604515): cyclin-dependent kinase 9 [K02211; EC 2.7.11.22, 2.7.11.23]
- nej (109596465): CREB-binding protein isoform X1 [K04498; EC 2.3.1.48]
- 109603518: histone acetyltransferase KAT2A [K06062; EC 2.3.1.48]
- 109594291: GTP-binding nuclear protein Ran-like [K07936]
- Ran (109595959): GTP-binding nuclear protein Ran [K07936]
- 109594067: peptidyl-prolyl cis-trans isomerase NIMA-interacting 1 [K09578; EC 5.2.1.8]
- Snr1 (109602971): SWI/SNF-related matrix-associated actin-dependent regulator of chromatin subfamily B member 1 [K11648]
- 109599400: E3 SUMO-protein ligase RanBP2 [K12172; EC 2.3.2.-]
- Hrs (109604343): hepatocyte growth factor-regulated tyrosine kinase substrate [K12182]
- TSG101 (109602176): tumor susceptibility gene 101 protein [K12183]
- shrb (109602033): charged multivesicular body protein 4B [K12194]
- 109602233: charged multivesicular body protein 4b-like [K12194]
- Vps20 (109608852): charged multivesicular body protein 6 [K12195]
- Vps4 (109605242): vacuolar protein-sorting-associated protein 4 [K12196]
- ALiX (109593983): programmed cell death 6-interacting protein isoform X1 [K12200]
- 109593935: exportin-1 [K14290]
- 109600887: nuclear pore complex protein Nup153 [K14296]
- 109594981: cleavage and polyadenylation specificity factor subunit 6/7 [K14398]
- Spt5 (109598451): transcription elongation factor SPT5 [K15172]
- Nelf-A (109600829): negative elongation factor A [K15179]
- NELF-B (109600048): negative elongation factor B [K15180]
- TH1 (109594054): negative elongation factor C/D [K15181]
- Su(Tpl) (109604181): RNA polymerase II elongation factor ELL [K15183]
- ear (109598614): YEATS domain-containing protein 1/3 [K15187]
- 109595824: cyclin-T-like isoform X2 [K15188]
- 109601085: transportin-3 [K15436]
- BicD (109595785): protein bicaudal D [K18739]
